Organism: Daucus carota subsp. Sativus
Source: CarrotCyc enzyme list, placed on PMN pathways by enzyme name (computationally predicted pathway/genome database)

Reactions in order:
1. (2E,6E)-farnesyl diphosphate + 4 3-methylbut-3-en-1-yl diphosphate => all-trans-heptaprenyl diphosphate + 4 diphosphate (EC 2.5.1.30)
   enzyme: heptaprenyl diphosphate synthase, encoded by DCAR_019630, DCAR_015424, DCAR_003905, DCAR_017581

Genes (4): DCAR_019630, DCAR_015424, DCAR_003905, DCAR_017581

The pathway described above is: heptaprenyl diphosphate biosynthesis

Identifier: PWY-5807
Pathway class: All-trans Polyprenyl Diphosphate Biosynthesis
Linked pathways: (2E,6E)-farnesyl diphosphate -> trans, trans-farnesyl diphosphate biosynthesis
Evidence in the reference record: computational

Summary (from the reference record of this pathway):
In this pathway multiple units of isopentenyl diphosphate (IPP) undergo a series of polymerizations to form a polyisoprenoid chain.

The sequential addition of isoprenyl units to (2E,6E)-farnesyl diphosphate is performed by polyprenyl diphosphate synthase enzymes such as the Escherichia coli enzyme octaprenyl diphosphate synthase.

Additional isoprenoid units are added to a maximal length that is determined by the specific enzyme. Most organisms generate polyprenyl chains of predominantly one length. Once completed, the polyprenyl chain is incorporated into other molecules, such as quinones. The enzyme that attaches the polyprenyl chain to the quinone precursor molecule does not have a preference towards a particular length. Thus, the length of the polyprenyl chain in the mature quinone molecule is determined by the predominant polyprenyl diphosphate synthase enzyme of the organism.

In most organisms there is one type of a predominant quinone, with a specific polyprenyl chain length. However, most organisms also have minor amounts of quinones with a different polyprenyl chain length.

Organisms whose main quinone contains a chain of 7 isoprenyl units include some Gram-negative bacteria (for example, the gliding bacterium Flexibacter elegans and the phototroph Allochromatium vinosum strain D), but mostly Gram-positive bacteria, such as many members of the Bacillus, Staphylococcus and Listeria genera. For a review detailing the polyprenyl chain length in different bacteria, see [PMID 7022156].
